Aeromonas_bestiarum_S14_bc14__testmultiplegenomes_RAST_fbamodel_SEED_model (TheMEMOLab/SalmonMicrobialGenomeAtlas_SMGA): Fatty acid elongation
Organism: Aeromonas bestiarum
14 reactions and 9 genes.
The model file names no subsystems; reactions are grouped by the subsystem or pathway that their identifiers have in BiGG, VMH, KEGG or MetaCyc, so a group may be only a fragment of its pathway.

1. (S)-3-Hydroxyhexadecanoyl-CoA hydro-lyase, EC 4.2.1.17, 4.2.1.74
   (S)-3-Hydroxyhexadecanoyl-CoA <-> H2O + (2E)-Hexadecenoyl-CoA  (cytosol_0)
   Genes: (Aeromonas_bestiarum_S14_bc14__testmultiplegenomes.RAST.CDS.4396 or Aeromonas_bestiarum_S14_bc14__testmultiplegenomes.RAST.CDS.2640 or Aeromonas_bestiarum_S14_bc14__testmultiplegenomes.RAST.CDS.2738 or Aeromonas_bestiarum_S14_bc14__testmultiplegenomes.RAST.CDS.467) or Aeromonas_bestiarum_S14_bc14__testmultiplegenomes.RAST.CDS.2656

2. (S)-Hydroxyhexanoyl-CoA:NAD+ oxidoreductase, EC 1.1.1.211, 1.1.1.35
   NAD + (S)-Hydroxyhexanoyl-CoA <-> NADH + H+ + 3-Oxohexanoyl-CoA  (cytosol_0)
   Genes: Aeromonas_bestiarum_S14_bc14__testmultiplegenomes.RAST.CDS.2738 or Aeromonas_bestiarum_S14_bc14__testmultiplegenomes.RAST.CDS.467

3. butanoyl CoA acetyl CoA C butanoyltransferase, EC 2.3.1.16, 2.3.1.9
   Acetyl-CoA + Butyryl-CoA <-> CoA + 3-Oxohexanoyl-CoA  (cytosol_0)
   Genes: (Aeromonas_bestiarum_S14_bc14__testmultiplegenomes.RAST.CDS.468 or Aeromonas_bestiarum_S14_bc14__testmultiplegenomes.RAST.CDS.2737 or Aeromonas_bestiarum_S14_bc14__testmultiplegenomes.RAST.CDS.2725) or Aeromonas_bestiarum_S14_bc14__testmultiplegenomes.RAST.CDS.2725

4. (S)-Hydroxyhexanoyl-CoA hydro-lyase, EC 4.2.1.-, 4.2.1.17, 4.2.1.74
   (S)-Hydroxyhexanoyl-CoA <-> H2O + (2E)-Hexenoyl-CoA  (cytosol_0)
   Genes: Aeromonas_bestiarum_S14_bc14__testmultiplegenomes.RAST.CDS.2656 or (Aeromonas_bestiarum_S14_bc14__testmultiplegenomes.RAST.CDS.4396 or Aeromonas_bestiarum_S14_bc14__testmultiplegenomes.RAST.CDS.2640 or Aeromonas_bestiarum_S14_bc14__testmultiplegenomes.RAST.CDS.2738 or Aeromonas_bestiarum_S14_bc14__testmultiplegenomes.RAST.CDS.467)

5. Hexanoyl-CoA:acetyl-CoA C-acyltransferase, EC 2.3.1.16
   Acetyl-CoA + Hexanoyl-CoA <-> CoA + 3-Oxooctanoyl-CoA  (cytosol_0)
   Genes: Aeromonas_bestiarum_S14_bc14__testmultiplegenomes.RAST.CDS.468 or Aeromonas_bestiarum_S14_bc14__testmultiplegenomes.RAST.CDS.2737 or Aeromonas_bestiarum_S14_bc14__testmultiplegenomes.RAST.CDS.2725

6. (S)-Hydroxydecanoyl-CoA hydro-lyase, EC 4.2.1.17, 4.2.1.74
   (S)-Hydroxydecanoyl-CoA <-> H2O + (2E)-Decenoyl-CoA  (cytosol_0)
   Genes: (Aeromonas_bestiarum_S14_bc14__testmultiplegenomes.RAST.CDS.4396 or Aeromonas_bestiarum_S14_bc14__testmultiplegenomes.RAST.CDS.467 or Aeromonas_bestiarum_S14_bc14__testmultiplegenomes.RAST.CDS.2640 or Aeromonas_bestiarum_S14_bc14__testmultiplegenomes.RAST.CDS.2738) or Aeromonas_bestiarum_S14_bc14__testmultiplegenomes.RAST.CDS.2656

7. (S)-3-Hydroxydodecanoyl-CoA hydro-lyase, EC 4.2.1.17, 4.2.1.74
   (S)-3-Hydroxydodecanoyl-CoA <-> H2O + (2E)-Dodecenoyl-CoA  (cytosol_0)
   Genes: (Aeromonas_bestiarum_S14_bc14__testmultiplegenomes.RAST.CDS.4396 or Aeromonas_bestiarum_S14_bc14__testmultiplegenomes.RAST.CDS.2640 or Aeromonas_bestiarum_S14_bc14__testmultiplegenomes.RAST.CDS.2738 or Aeromonas_bestiarum_S14_bc14__testmultiplegenomes.RAST.CDS.467) or Aeromonas_bestiarum_S14_bc14__testmultiplegenomes.RAST.CDS.2656

8. Octanoyl-CoA:acetyl-CoA C-acyltransferase, EC 2.3.1.16
   Acetyl-CoA + Octanoyl-CoA <-> CoA + 3-Oxodecanoyl-CoA  (cytosol_0)
   Genes: (Aeromonas_bestiarum_S14_bc14__testmultiplegenomes.RAST.CDS.468 or Aeromonas_bestiarum_S14_bc14__testmultiplegenomes.RAST.CDS.2737 or Aeromonas_bestiarum_S14_bc14__testmultiplegenomes.RAST.CDS.2725) or (Aeromonas_bestiarum_S14_bc14__testmultiplegenomes.RAST.CDS.468 or Aeromonas_bestiarum_S14_bc14__testmultiplegenomes.RAST.CDS.2737 or Aeromonas_bestiarum_S14_bc14__testmultiplegenomes.RAST.CDS.2725)

9. myristoyl-CoA:acetylCoA C-myristoyltransferase, EC 2.3.1.155, 2.3.1.16
   Acetyl-CoA + Myristoyl-CoA <-> CoA + 3-Oxopalmitoyl-CoA  (cytosol_0)
   Genes: Aeromonas_bestiarum_S14_bc14__testmultiplegenomes.RAST.CDS.468 or Aeromonas_bestiarum_S14_bc14__testmultiplegenomes.RAST.CDS.2725 or Aeromonas_bestiarum_S14_bc14__testmultiplegenomes.RAST.CDS.2737

10. (S)-Hydroxyoctanoyl-CoA hydro-lyase, EC 4.2.1.17, 4.2.1.74
   (S)-Hydroxyoctanoyl-CoA <-> H2O + (2E)-Octenoyl-CoA  (cytosol_0)
   Genes: (Aeromonas_bestiarum_S14_bc14__testmultiplegenomes.RAST.CDS.4396 or Aeromonas_bestiarum_S14_bc14__testmultiplegenomes.RAST.CDS.467 or Aeromonas_bestiarum_S14_bc14__testmultiplegenomes.RAST.CDS.2640 or Aeromonas_bestiarum_S14_bc14__testmultiplegenomes.RAST.CDS.2738) or Aeromonas_bestiarum_S14_bc14__testmultiplegenomes.RAST.CDS.2656

11. Decanoyl-CoA:acetyl-CoA C-acyltransferase, EC 2.3.1.16
   Acetyl-CoA + Decanoyl-CoA <-> CoA + 3-Oxododecanoyl-CoA  (cytosol_0)
   Genes: (Aeromonas_bestiarum_S14_bc14__testmultiplegenomes.RAST.CDS.468 or Aeromonas_bestiarum_S14_bc14__testmultiplegenomes.RAST.CDS.2725 or Aeromonas_bestiarum_S14_bc14__testmultiplegenomes.RAST.CDS.2737) or (Aeromonas_bestiarum_S14_bc14__testmultiplegenomes.RAST.CDS.468 or Aeromonas_bestiarum_S14_bc14__testmultiplegenomes.RAST.CDS.2737 or Aeromonas_bestiarum_S14_bc14__testmultiplegenomes.RAST.CDS.2725)

12. Palmitoyl-CoA hydrolase, EC 3.1.2.2, 3.1.2.22
   H2O + Palmitoyl-CoA -> CoA + H+ + Palmitate  (cytosol_0)
   Genes: Aeromonas_bestiarum_S14_bc14__testmultiplegenomes.RAST.CDS.3642

13. (S)-3-Hydroxytetradecanoyl-CoA hydro-lyase, EC 4.2.1.17, 4.2.1.74
   (S)-3-Hydroxytetradecanoyl-CoA <-> H2O + (2E)-Tetradecenoyl-CoA  (cytosol_0)
   Genes: (Aeromonas_bestiarum_S14_bc14__testmultiplegenomes.RAST.CDS.4396 or Aeromonas_bestiarum_S14_bc14__testmultiplegenomes.RAST.CDS.467 or Aeromonas_bestiarum_S14_bc14__testmultiplegenomes.RAST.CDS.2640 or Aeromonas_bestiarum_S14_bc14__testmultiplegenomes.RAST.CDS.2738) or Aeromonas_bestiarum_S14_bc14__testmultiplegenomes.RAST.CDS.2656

14. Lauroyl-CoA:acetyl-CoA C-acyltransferase, EC 2.3.1.16
   Acetyl-CoA + Lauroyl-CoA <-> CoA + 3-Oxotetradecanoyl-CoA  (cytosol_0)
   Genes: (Aeromonas_bestiarum_S14_bc14__testmultiplegenomes.RAST.CDS.2725 or Aeromonas_bestiarum_S14_bc14__testmultiplegenomes.RAST.CDS.2737 or Aeromonas_bestiarum_S14_bc14__testmultiplegenomes.RAST.CDS.468) or (Aeromonas_bestiarum_S14_bc14__testmultiplegenomes.RAST.CDS.2725 or Aeromonas_bestiarum_S14_bc14__testmultiplegenomes.RAST.CDS.2737 or Aeromonas_bestiarum_S14_bc14__testmultiplegenomes.RAST.CDS.468)